Organism: Achromobacter xylosoxidans A8, genome GCF_000165835.1 (Betaproteobacteria); 1 of 6 orthologous groups of one pathway present.

- ChiX, Type X secretion system peptidoglycan hydrolase component ChiX (COG6078): AXYL_RS19855 (WP_013394640.1, 136 aa), AXYL_RS22885 (WP_013395244.1, 136 aa), AXYL_RS28270 (WP_013396307.1, 283 aa), AXYL_RS34075 (WP_013394426.1, 291 aa)
Not found in this genome: ChiW (COG6077), ChiY (COG6079), ChiZ (COG6080), LydA (COG6081), ZliS (COG3926)

Pathway or system: Type X secretion system.
